Organism: Saprolegnia parasitica CBS 223.65. Proteins placed by automatic annotation (unreviewed entries).

Sub-pathway: 4-aminobenzoate from chorismate
Step 1 of 2: aminodeoxychorismate synthase (EC 2.6.1.85). Genes: SPRG_16397 (A0A067BVA4), SPRG_12737 (A0A067C7C3)
  chorismate + L-glutamine = 4-amino-4-deoxychorismate + L-glutamate [RHEA:11672]

Sub-pathway: 7,8-dihydrofolate from 2-amino-4-hydroxy-6-hydroxymethyl-7,8-dihydropteridine diphosphate and 4-aminobenzoate
Step 1 of 2: dihydropteroate synthase (EC 2.5.1.15); 2-amino-4-hydroxy-6-hydroxymethyldihydropteridine diphosphokinase (EC 2.7.6.3). Genes: SPRG_19504 (A0A067CXR9)
  (7,8-dihydropterin-6-yl)methyl diphosphate + 4-aminobenzoate = 7,8-dihydropteroate + diphosphate [RHEA:19949]
  6-hydroxymethyl-7,8-dihydropterin + ATP = (7,8-dihydropterin-6-yl)methyl diphosphate + AMP + H(+) [RHEA:11412]

Sub-pathway: 5,6,7,8-tetrahydrofolate from 7,8-dihydrofolate
Step 1 of 1: dihydrofolate reductase (EC 1.5.1.3); thymidylate synthase (EC 2.1.1.45). Genes: SPRG_06761 (A0A067CMI2)
  (6S)-5,6,7,8-tetrahydrofolate + NADP(+) = 7,8-dihydrofolate + NADPH + H(+) [RHEA:15009]
  dUMP + (6R)-5,10-methylene-5,6,7,8-tetrahydrofolate = 7,8-dihydrofolate + dTMP [RHEA:12104]

Pathway: tetrahydrofolate biosynthesis (cofactor biosynthesis) in Saprolegnia parasitica CBS 223.65.
